Phenylalanine metabolism - Acinetobacter radioresistens
KEGG pathway arj00360
Organism: Acinetobacter radioresistens (Prokaryotes > Bacteria > other Gammaproteobacteria > Acinetobacter)
Derived from the reference map by orthology, which does not show that the pathway is active here.
Only part of this genome's gene assignments is listed here.
Class: Metabolism > Amino acid metabolism

Phenylacetate degradation, phenylaxetate => acetyl-CoA/succinyl-CoA (module M00878, partly present)
(1) Phenylacetic acid => Phenylacetyl-CoA. ATP + Phenylacetic acid + CoA <=> AMP + Diphosphate + Phenylacetyl-CoA (R02539, EC 6.2.1.30). Catalysed by phenylacetate-CoA ligase: paaF (DOM24_06780).
(2) Phenylacetyl-CoA => 2-(1,2-Epoxy-1,2-dihydrophenyl)acetyl-CoA. Phenylacetyl-CoA + Oxygen + NADPH + H+ <=> 2-(1,2-Epoxy-1,2-dihydrophenyl)acetyl-CoA + H2O + NADP+ (R09838, EC 1.14.13.149). Catalysed by ring-1,2-phenylacetyl-CoA epoxidase subunit PaaA: DOM24_06810; ring-1,2-phenylacetyl-CoA epoxidase subunit PaaC: paaI (DOM24_06800); ring-1,2-phenylacetyl-CoA epoxidase subunit PaaD: paaJ (DOM24_06795); ring-1,2-phenylacetyl-CoA epoxidase subunit PaaE: paaK (DOM24_06790).
(3) 2-(1,2-Epoxy-1,2-dihydrophenyl)acetyl-CoA <=> 2-Oxepin-2(3H)-ylideneacetyl-CoA (R09837, EC 5.3.3.18). Catalysed by 2-(1,2-epoxy-1,2-dihydrophenyl)acetyl-CoA isomerase: DOM24_06660, DOM24_06785.
(4) 2-Oxepin-2(3H)-ylideneacetyl-CoA => 3-Oxo-5,6-dehydrosuberyl-CoA semialdehyde. 2-Oxepin-2(3H)-ylideneacetyl-CoA + H2O <=> 3-Oxo-5,6-dehydrosuberyl-CoA semialdehyde (R09836, EC 3.3.2.12). Catalysed by oxepin-CoA hydrolase / 3-oxo-5,6-dehydrosuberyl-CoA semialdehyde dehydrogenase: DOM24_06815.
(5) 3-Oxo-5,6-dehydrosuberyl-CoA semialdehyde => 3-Oxo-5,6-dehydrosuberyl-CoA. 3-Oxo-5,6-dehydrosuberyl-CoA semialdehyde + NADP+ + H2O <=> 3-Oxo-5,6-dehydrosuberyl-CoA + NADPH + H+ (R09820, EC 1.2.1.91). Catalysed by oxepin-CoA hydrolase / 3-oxo-5,6-dehydrosuberyl-CoA semialdehyde dehydrogenase: DOM24_06815.
(6) 3-Oxo-5,6-dehydrosuberyl-CoA => 5-Carboxy-2-pentenoyl-CoA. 3-Oxo-5,6-dehydrosuberyl-CoA + CoA <=> 5-Carboxy-2-pentenoyl-CoA + Acetyl-CoA (R09839, EC 2.3.1.223). Catalysed by 2-(1,2-epoxy-1,2-dihydrophenyl)acetyl-CoA isomerase: DOM24_06660, DOM24_06785.
(7) 5-Carboxy-2-pentenoyl-CoA => (3S)-3-Hydroxyadipyl-CoA. 5-Carboxy-2-pentenoyl-CoA + H2O <=> (3S)-3-Hydroxyadipyl-CoA (R06942, EC 4.2.1.17). Catalysed by enoyl-CoA hydratase: DOM24_06740, DOM24_14435.
(8) (3S)-3-Hydroxyadipyl-CoA => 3-Oxoadipyl-CoA. (3S)-3-Hydroxyadipyl-CoA + NAD+ <=> 3-Oxoadipyl-CoA + NADH + H+ (R06941, EC 1.1.1.157). Catalysed by 3-hydroxybutyryl-CoA dehydrogenase: DOM24_03900, DOM24_14440.
(9) 3-Oxoadipyl-CoA => Succinyl-CoA. Reaction R00829.

Trans-cinnamate degradation, trans-cinnamate => acetyl-CoA (module M00545, partly present)
(1) trans-Cinnamate => cis-3-(3-Carboxyethenyl)-3,5-cyclohexadiene-1,2-diol. trans-Cinnamate + Oxygen + NADH + H+ <=> cis-3-(3-Carboxyethenyl)-3,5-cyclohexadiene-1,2-diol + NAD+ (R06783, EC 1.14.12.19). Catalysed by 3-phenylpropionate/trans-cinnamate dioxygenase ferredoxin reductase component: DOM24_01630, DOM24_08200; 3-phenylpropionate/trans-cinnamate dioxygenase subunit alpha: DOM24_01605; 3-phenylpropionate/trans-cinnamate dioxygenase subunit beta: DOM24_01610.
(2) cis-3-(3-Carboxyethenyl)-3,5-cyclohexadiene-1,2-diol => trans-2,3-Dihydroxycinnamate. cis-3-(3-Carboxyethenyl)-3,5-cyclohexadiene-1,2-diol + NAD+ <=> trans-2,3-Dihydroxycinnamate + NADH + H+ (R06785, EC 1.3.1.87). Catalysed by 2,3-dihydroxy-2,3-dihydrophenylpropionate dehydrogenase: DOM24_01620.
(3) From the substrate of step 1: trans-Cinnamate => trans-3-Hydroxycinnamate. Reaction R06781.
(4) trans-3-Hydroxycinnamate => trans-2,3-Dihydroxycinnamate. trans-3-Hydroxycinnamate + Oxygen + NADH + H+ <=> trans-2,3-Dihydroxycinnamate + H2O + NAD+ (R06787, EC 1.14.13.127). Catalysed by 3-(3-hydroxy-phenyl)propionate hydroxylase: DOM24_10320.
(5) trans-2,3-Dihydroxycinnamate => 2-Hydroxy-6-ketononatrienedioate. trans-2,3-Dihydroxycinnamate + Oxygen <=> 2-Hydroxy-6-ketononatrienedioate (R06788, EC 1.13.11.16). Catalysed by 2,3-dihydroxyphenylpropionate 1,2-dioxygenase: DOM24_01625.
(6) 2-Hydroxy-6-ketononatrienedioate => 2-Hydroxy-2,4-pentadienoate. Reaction R06789.
(7) 2-Hydroxy-2,4-pentadienoate => 4-Hydroxy-2-oxopentanoate. 2-Hydroxy-2,4-pentadienoate + H2O <=> 4-Hydroxy-2-oxopentanoate (R02601, EC 4.2.1.80). Catalysed by 2-keto-4-pentenoate hydratase: DOM24_01565.
(8) 4-Hydroxy-2-oxopentanoate => Acetaldehyde. Reaction R00750.
(9) Acetaldehyde <=> Acetyl-CoA. Reaction R00228.

Further reactions
* 3-(2,3-Dihydroxyphenyl)propanoate => 2-Hydroxy-6-oxonona-2,4-diene-1,9-dioate. 3-(2,3-Dihydroxyphenyl)propanoate + Oxygen <=> 2-Hydroxy-6-oxonona-2,4-diene-1,9-dioate (R04376, EC 1.13.11.16). Catalysed by 2,3-dihydroxyphenylpropionate 1,2-dioxygenase: DOM24_01625.
* 3-(3-Hydroxyphenyl)propanoic acid => 3-(2,3-Dihydroxyphenyl)propanoate. 3-(3-Hydroxyphenyl)propanoic acid + Oxygen + NADH + H+ <=> 3-(2,3-Dihydroxyphenyl)propanoate + H2O + NAD+ (R06786, EC 1.14.13.127). Catalysed by 3-(3-hydroxy-phenyl)propionate hydroxylase: DOM24_10320.
* Phenylpropanoate => cis-3-(Carboxy-ethyl)-3,5-cyclo-hexadiene-1,2-diol. Phenylpropanoate + Oxygen + NADH + H+ <=> cis-3-(Carboxy-ethyl)-3,5-cyclo-hexadiene-1,2-diol + NAD+ (R06782, EC 1.14.12.19). Catalysed by 3-phenylpropionate/trans-cinnamate dioxygenase ferredoxin reductase component: DOM24_01630, DOM24_08200; 3-phenylpropionate/trans-cinnamate dioxygenase subunit alpha: DOM24_01605; 3-phenylpropionate/trans-cinnamate dioxygenase subunit beta: DOM24_01610.
* cis-3-(Carboxy-ethyl)-3,5-cyclo-hexadiene-1,2-diol => 3-(2,3-Dihydroxyphenyl)propanoate. cis-3-(Carboxy-ethyl)-3,5-cyclo-hexadiene-1,2-diol + NAD+ <=> 3-(2,3-Dihydroxyphenyl)propanoate + NADH + H+ (R06784, EC 1.3.1.87). Catalysed by 2,3-dihydroxy-2,3-dihydrophenylpropionate dehydrogenase: DOM24_01620.
* Phenylpyruvate <=> L-Phenylalanine. L-Phenylalanine + 2-Oxoglutarate <=> Phenylpyruvate + L-Glutamate (R00694, EC 2.6.1.1, 2.6.1.57, 2.6.1.9). Catalysed by aspartate aminotransferase: DOM24_09280; histidinol-phosphate aminotransferase: DOM24_12065; aromatic-amino-acid transaminase: DOM24_06520.
* D-Phenylalanine => Phenylpyruvate. D-Phenylalanine + H2O + Quinone <=> Phenylpyruvate + Ammonia + Hydroquinone (R01374, EC 1.4.5.1). Catalysed by D-amino-acid dehydrogenase: DOM24_05435.
* Phenylpyruvate => 2-Hydroxyphenylacetate. Phenylpyruvate + Oxygen <=> 2-Hydroxyphenylacetate + CO2 (R01372, EC 1.13.11.27). Catalysed by 4-hydroxyphenylpyruvate dioxygenase: hppD (DOM24_06535).
* 2-Phenylacetamide => Phenylacetic acid. 2-Phenylacetamide + H2O <=> Phenylacetic acid + Ammonia (R02540, EC 3.5.1.4). Catalysed by amidase: DOM24_03910, DOM24_06020.
